CTP biosynthesis via salvage pathway in Debaryomyces hansenii CBS767

Class: Pyrimidine metabolism. Proteins placed by automatic annotation (unreviewed entries).

Sub-pathway: CTP from cytidine
Step 1 of 3: uridine/cytidine kinase (EC 2.7.1.48). Genes: DEHA2B08426g (Q6BWU6)
  uridine + ATP = UMP + ADP + H(+) [RHEA:16825]
  cytidine + ATP = CMP + ADP + H(+) [RHEA:24674]
